Hexose metabolism in Pedobacter yulinensis

Class: Carbohydrate metabolism. Proteins placed by automatic annotation (unreviewed entries).

Member: aldose 1-epimerase (EC 5.1.3.3). Genes: C7T94_09570 (A0A2T3HKB9), C7T94_10455 (A0A2T3HKT3), C7T94_03190 (A0A2T3HRW8)
  alpha-D-glucose = beta-D-glucose [RHEA:10264]
